Pyridoxine 5'-phosphate biosynthesis in Sphingomonas aracearum

Class: Cofactor biosynthesis. Proteins placed by automatic annotation (unreviewed entries).

Sub-pathway: pyridoxine 5'-phosphate from D-erythrose 4-phosphate
Step 4 of 5: 4-hydroxythreonine-4-phosphate dehydrogenase (EC 1.1.1.262). Genes: pdxA (DVW87_01140, A0A369VW73)
  4-(phosphooxy)-L-threonine + NAD(+) = 3-amino-2-oxopropyl phosphate + CO2 + NADH [RHEA:32275]
Step 5 of 5: pyridoxine 5'-phosphate synthase (EC 2.6.99.2). Genes: pdxJ (DVW87_13065, A0A369VR80)
  3-amino-2-oxopropyl phosphate + 1-deoxy-D-xylulose 5-phosphate = pyridoxine 5'-phosphate + phosphate + 2 H2O + H(+) [RHEA:15265]
